A KEGG organism pathway
Organism: Trichoplusia ni (cabbage looper) (Eukaryotes > Animals > Insects > Lepidoptera)
Projected from a reference pathway through KEGG orthologs, so not all of it need apply to this organism.

## Genes
113495939: NPC intracellular cholesterol transporter 1 homolog 1b-like [K12385]
113496101: NPC intracellular cholesterol transporter 1 homolog 1b-like [K12385]
Npc1a (113497190): NPC intracellular cholesterol transporter 1 isoform X1 [K12385]
113500873: protein patched homolog 1-like [K12385]
113495931: fasciclin-2-like isoform X1 [K06491]
Fas2 (113496192): fasciclin-2 isoform X1 [K06491]
113498788: neural cell adhesion molecule 1-like [K06491]

This pathway is Virion - Ebolavirus, Lyssavirus and Morbillivirus - Trichoplusia ni (cabbage looper).
KEGG pathway tnl03265
Class: Genetic Information Processing > Information processing in viruses
